MapMan bin: Protein homeostasis > ubiquitin-proteasome system > N-degron pathways > Arg/N-degron pathway > N-terminal modification > Nt-glutamine amidase (NTAQ)
Species: Zostera marina
Database: MapMan bin assignment (PLAZA 5.0)
Identifier: 19.2.1.2.1.3
Parent bin: Protein homeostasis > ubiquitin-proteasome system > N-degron pathways > Arg/N-degron pathway > N-terminal modification

Genes assigned to this bin (1):
- Zosma04g05190
